AGORA2 Geimonas aurantiaca T 27: Nucleotide interconversion
Organism: Geimonas aurantiaca T 27
52 reactions and 26 genes.
Reactions are grouped by the subsystem they have in other AGORA2 strains.

1. 2,3-Cyclic UMP 3-nucleotidohydrolase, EC 3.1.4.16
   2,3-cyclic UMP(1-) + Water => 3-UMP(2-) + proton  (cytoplasm)
   Genes: GAU_RS12140

2. 2,3-Cyclic CMP 3-nucleotidohydrolase, EC 3.1.4.16
   2,3-Cyclic CMP + Water => 3-cmp + proton  (cytoplasm)
   Genes: GAU_RS12140

3. 2,3-Cyclic AMP 3-nucleotidohydrolase, EC 3.1.4.16
   2,3-Cyclic AMP + Water => 3-AMP(2-) + proton  (cytoplasm)
   Genes: GAU_RS12140

4. 2,3-Cyclic GMP 3-nucleotidohydrolase, EC 3.1.4.16
   2,3-Cyclic GMP + Water => 3-GMP + proton  (cytoplasm)
   Genes: GAU_RS12140

5. Adenylate Kinase, EC 2.7.4.3
   AMP + ATP <=> 2 ADP  (cytoplasm)
   Genes: GAU_RS04570

6. Adenylate Cyclase, EC 4.6.1.1
   ATP => 3,5-cyclic AMP(1-) + Diphosphate  (cytoplasm)
   Genes: GAU_RS12445 or GAU_RS06180 or GAU_RS20100 or GAU_RS19205 or GAU_RS12445 or GAU_RS20100 or GAU_RS06180 or GAU_RS19205

7. ADPribose Diphosphatase, EC 3.6.1.13
   ADPribose + Water => AMP + 2 proton + alpha-D-Ribose 5-phosphate  (cytoplasm)
   Genes: GAU_RS19965

8. Adenylosuccinate Synthase, EC 6.3.4.4
   L-aspartate + GTP + IMP => N6-(1,2-Dicarboxyethyl)-AMP + GDP + 2 proton + hydrogenphosphate  (cytoplasm)
   Genes: GAU_RS04635

9. 3, 5-Bisphosphate Nucleotidase, EC 3.1.3.7, 3.1.3.97
   Water + adenosine 3,5-bismonophosphate(4-) => AMP + hydrogenphosphate  (cytoplasm)

10. ATPcytidine 5-Phosphotransferase, EC 2.7.1.213, 2.7.1.48
   ATP + Cytidine => ADP + CMP + proton  (cytoplasm)
   Genes: GAU_RS12145

11. cytidine kinase (GTP), EC 2.7.1.213, 2.7.1.48
   Cytidine + GTP => CMP + GDP + proton  (cytoplasm)
   Genes: GAU_RS12145

12. Cytidylate Kinase (CMP), EC 2.7.4.14, 2.7.4.25
   ATP + CMP <=> ADP + CDP  (cytoplasm)
   Genes: GAU_RS20730

13. Nucleoside-Diphosphate Kinase (ATP:CDP), EC 2.7.4.6
   ATP + CDP <=> ADP + CTP  (cytoplasm)
   Genes: GAU_RS08430

14. dCTP deaminase, EC 3.5.4.13
   CTP + Water + proton => Ammonium + UTP  (cytoplasm)
   Genes: GAU_RS08530

15. CTP Synthase (NH3), EC 6.3.4.2
   ATP + Ammonium + UTP => ADP + CTP + 2 proton + hydrogenphosphate  (cytoplasm)
   Genes: GAU_RS08335

16. UTPcytidine 5-phosphotransferase, EC 2.7.1.48
   Cytidine + UTP => CMP + proton + UDP  (cytoplasm)
   Genes: GAU_RS12145

17. Nucleoside-Diphosphate Kinase (ATP:UDP), EC 2.7.4.6
   ATP + UDP <=> ADP + UTP  (cytoplasm)
   Genes: GAU_RS08430

18. Ribonucleoside-Diphosphate Reductase (CDP), EC 1.17.4.1
   CDP + Reduced thioredoxin => dCDP + Water + Oxidized thioredoxin  (cytoplasm)
   Genes: GAU_RS08960 or GAU_RS08965

19. Cytidylate Kinase (dCMP), EC 2.7.4.13, 2.7.4.14, 2.7.4.25
   ATP + dCMP <=> ADP + dCDP  (cytoplasm)
   Genes: GAU_RS20730

20. Nucleoside-Diphosphate Kinase (ATP:dCDP), EC 2.7.4.6
   ATP + dCDP <=> ADP + dCTP  (cytoplasm)
   Genes: GAU_RS08430

21. dCTP deaminase, EC 3.5.4.13
   dCTP + Water + proton => dUTP + Ammonium  (cytoplasm)
   Genes: GAU_RS08530

22. Nucleoside-Diphosphate Kinase (ATP:dUDP), EC 2.7.4.6
   ATP + dUDP <=> ADP + dUTP  (cytoplasm)
   Genes: GAU_RS08430

23. Deoxyguanylate Kinase (dGMP:ATP), EC 2.7.4.12, 2.7.4.13, 2.7.4.8
   ATP + dGMP <=> ADP + dGDP  (cytoplasm)
   Genes: GAU_RS08660

24. Nucleoside-Diphosphate Kinase (ATP:dGDP), EC 2.7.4.6
   ATP + dGDP <=> ADP + dGTP  (cytoplasm)
   Genes: GAU_RS08430

25. Nucleoside triphosphate tripolyhydrolase, EC 3.1.5.1
   dGTP + Water => Deoxyguanosine + triphosphate(5-)  (cytoplasm)
   Genes: GAU_RS20880

26. adenylate kinase (Inorganic triphosphate), EC 2.7.4.3
   AMP + triphosphate(5-) <=> ADP + Diphosphate  (cytoplasm)
   Genes: GAU_RS04570

27. Deoxyuridine Kinase (ATP:Deoxyuridine), EC 2.7.1.145, 2.7.1.21
   ATP + Deoxyuridine => ADP + dUMP + proton  (cytoplasm)
   Genes: GAU_RS03930

28. thymidylate synthase  (Flavin-dependent, NAD), EC 2.1.1.148
   dUMP + Flavin adenine dinucleotide reduced + 5,10-Methylenetetrahydrofolate => dTMP + Flavin adenine dinucleotide oxidized + 5,6,7,8-Tetrahydrofolate  (cytoplasm)

29. DTMP Kinase, EC 2.7.4.12, 2.7.4.13, 2.7.4.9
   ATP + dTMP => ADP + dTDP  (cytoplasm)
   Genes: GAU_RS06050

30. Nucleoside-Diphosphate Kinase (ATP:dTDP), EC 2.7.4.6
   ATP + dTDP <=> ADP + dTTP  (cytoplasm)
   Genes: GAU_RS08430

31. Deoxyuridine Phosphorylase, EC 2.4.2.1, 2.4.2.2, 2.4.2.3, 2.4.2.4
   Deoxyuridine + hydrogenphosphate <=> 2-Deoxy-D-ribose 1-phosphate + uracil  (cytoplasm)
   Genes: GAU_RS07145 or GAU_RS12125 or GAU_RS04045

32. IMP Dehydrogenase, EC 1.1.1.205
   Water + IMP + Nicotinamide adenine dinucleotide => proton + Nicotinamide adenine dinucleotide - reduced + Xanthosine 5-phosphate  (cytoplasm)
   Genes: GAU_RS12615

33. GMP Synthase, EC 6.3.5.2
   ATP + L-glutamine + Water + Xanthosine 5-phosphate => AMP + L-glutamate + GMP + 2 proton + Diphosphate  (cytoplasm)
   Genes: GAU_RS08970

34. Guanylate Kinase (GMP:ATP), EC 2.7.4.8
   ATP + GMP <=> ADP + GDP  (cytoplasm)
   Genes: GAU_RS08660

35. guanylate kinase (GMPdATP), EC 2.7.4.8
   dATP + GMP <=> dADP + GDP  (cytoplasm)
   Genes: GAU_RS08660

36. Nucleoside-Diphosphate Kinase (ATP:dADP), EC 2.7.4.6
   ATP + dADP <=> ADP + dATP  (cytoplasm)
   Genes: GAU_RS08430

37. ATP:AMP Phosphotransferase Ec:2.7.4.11
   ATP + dAMP(2-) <=> ADP + dADP  (cytoplasm)
   Genes: GAU_RS04570

38. 5-Nucleotidase (GMP), EC 3.1.3.5
   GMP + Water => Guanosine + hydrogenphosphate  (cytoplasm)
   Genes: GAU_RS14155

39. 5-Nucleotidase (XMP), EC 3.1.3.5
   Water + Xanthosine 5-phosphate => hydrogenphosphate + xanthosine  (cytoplasm)
   Genes: GAU_RS14155

40. Purine-Nucleoside Phosphorylase (Xanthosine), EC 2.4.2.-, 2.4.2.1
   hydrogenphosphate + xanthosine <=> alpha-D-Ribose 1-phosphate + Xanthine  (cytoplasm)
   Genes: GAU_RS12125 or GAU_RS07145

41. Purine-Nucleoside Phosphorylase (Adenosine), EC 2.4.2.1
   Adenosine + hydrogenphosphate <=> Adenine + alpha-D-Ribose 1-phosphate  (cytoplasm)
   Genes: GAU_RS12125 or GAU_RS07145

42. Nucleoside-Diphosphate Kinase (ATP:GDP), EC 2.7.4.6
   ATP + GDP <=> ADP + GTP  (cytoplasm)
   Genes: GAU_RS08430

43. 5-Nucleotidase (dAMP), EC 3.1.3.5, 3.1.3.89
   dAMP(2-) + Water => 2-deoxyadenosine + hydrogenphosphate  (cytoplasm)
   Genes: GAU_RS14155

44. Deoxyadenosine Deaminase, EC 3.5.4.4
   2-deoxyadenosine + Water + proton => Deoxyinosine + Ammonium  (cytoplasm)
   Genes: GAU_RS12130

45. 5-Nucleotidase (AMP), EC 3.1.3.5
   AMP + Water => Adenosine + hydrogenphosphate  (cytoplasm)
   Genes: GAU_RS14155

46. 5-Nucleotidase (dGMP), EC 3.1.3.5, 3.1.3.89
   dGMP + Water => Deoxyguanosine + hydrogenphosphate  (cytoplasm)
   Genes: GAU_RS14155

47. Ribonucleoside-Diphosphate Reductase (ADP), EC 1.17.4.1
   ADP + Reduced thioredoxin => dADP + Water + Oxidized thioredoxin  (cytoplasm)
   Genes: GAU_RS08960 or GAU_RS08965

48. Ribonucleoside-Diphosphate Reductase (GDP), EC 1.17.4.1
   GDP + Reduced thioredoxin => dGDP + Water + Oxidized thioredoxin  (cytoplasm)
   Genes: GAU_RS08960 or GAU_RS08965

49. Ribonucleoside-Diphosphate Reductase (UDP), EC 1.17.4.1
   Reduced thioredoxin + UDP => dUDP + Water + Oxidized thioredoxin  (cytoplasm)
   Genes: GAU_RS08960 or GAU_RS08965

50. Thymidine Kinase (ATP:Thymidine), EC 2.7.1.145, 2.7.1.21
   ATP + Thymidine => ADP + dTMP + proton  (cytoplasm)
   Genes: GAU_RS03930

51. ITPcytidine 5-phosphotransferase, EC 2.7.4.14
   Cytidine + ITP(3-) => CMP + proton + IDP(3-)  (cytoplasm)
   Genes: GAU_RS20730

52. Nucleoside-Diphosphate Kinase (ATP:IDP), EC 2.7.4.6
   ATP + IDP(3-) <=> ADP + ITP(3-)  (cytoplasm)
   Genes: GAU_RS08430